Propanoyl-CoA degradation in Mycobacterium avium subsp. hominissuis

Class: Metabolic intermediate metabolism. Proteins placed by automatic annotation (unreviewed entries).

Sub-pathway: succinyl-CoA from propanoyl-CoA
Step 3 of 3: methylmalonyl-CoA mutase (EC 5.4.99.2). Genes: mutA (DFS55_10210, A0A3B6X709)
  (R)-methylmalonyl-CoA = succinyl-CoA [RHEA:22888]
